Pathway: D-Amino acid metabolism - Limibacterium fermenti
KEGG pathway lfg00470
Organism: Limibacterium fermenti (Prokaryotes > Bacteria > Bacteroidota > Limibacterium)
Projected from a reference pathway through KEGG orthologs, so not all of it need apply to this organism.
Only part of this genome's gene assignments is listed here.
Class: Metabolism > Metabolism of other amino acids

[Reactions]
- L-Alanine <=> D-Alanine (R00401, EC 5.1.1.1). Catalysed by Alr-MurF fusion protein: ABNK31_11730.
- D-Glutamate => UDP-N-acetylmuramoyl-L-alanyl-D-glutamate. ATP + UDP-N-acetylmuramoyl-L-alanine + D-Glutamate <=> ADP + Orthophosphate + UDP-N-acetylmuramoyl-L-alanyl-D-glutamate (R02783, EC 6.3.2.9). Catalysed by UDP-N-acetylmuramoylalanine--D-glutamate ligase: murD (ABNK31_12305).
- L-Glutamate <=> D-Glutamate (R00260, EC 5.1.1.3). Catalysed by glutamate racemase: murI (ABNK31_12650).
- LL-2,6-Diaminoheptanedioate <=> meso-2,6-Diaminoheptanedioate (R02735, EC 5.1.1.7). Catalysed by diaminopimelate epimerase: dapF (ABNK31_00755).
- meso-2,6-Diaminoheptanedioate => L-Lysine. meso-2,6-Diaminoheptanedioate <=> L-Lysine + CO2 (R00451, EC 4.1.1.20). Catalysed by diaminopimelate decarboxylase: lysA (ABNK31_11755).
